Cofactor and Prosthetic Group Biosynthesis in Catalinimonas alkaloidigena DSM 25186
Subsystem of EMBL GEMs Catalinimonas alkaloidigena DSM 25186, a genome-scale metabolic model of Catalinimonas alkaloidigena DSM 25186. It holds 124 reactions and 113 genes.
The model file names no subsystems; reactions are grouped by the subsystem or pathway that their identifiers have in BiGG, VMH, KEGG or MetaCyc, so a group may be only a fragment of its pathway.

reaction | equation | compartment | EC | gene rule | PMID
4-amino-4-deoxychorismate synthase | Chorismate + L-Glutamine => 4-amino-4-deoxychorismate + L-Glutamate | cytosol | 2.6.1.85 | WP_089681273.1 and WP_089686970.1 | -
4-aminobenzoate synthase | 4-amino-4-deoxychorismate => 4-Aminobenzoate + H+ + Pyruvate | cytosol | 4.1.3.38 | WP_089678228.1 or WP_089679898.1 | -
Dihydropteroate synthase | 4-Aminobenzoate + 6-hydroxymethyl-dihydropterin pyrophosphate => Dihydropteroate + Diphosphate | cytosol | 2.5.1.15 | WP_089684925.1 | -
Dihydrofolate synthase | ATP + Dihydropteroate + L-Glutamate => ADP + 7,8-Dihydrofolate + H+ + Phosphate | cytosol | 6.3.2.17 | WP_089686997.1 | -
Dihydrofolate reductase | 7,8-Dihydrofolate + H+ + NADPH <=> NADP+ + 5,6,7,8-Tetrahydrofolate | cytosol | 1.5.1.3 | WP_089679113.1 or WP_089680215.1 | -
1-deoxy-D-xylulose 5-phosphate synthase | Glyceraldehyde 3-phosphate + H+ + Pyruvate => CO2 + 1-deoxy-D-xylulose 5-phosphate | cytosol | 2.2.1.7 | WP_089681563.1 | -
1-deoxy-D-xylulose reductoisomerase | 1-deoxy-D-xylulose 5-phosphate + H+ + NADPH => 2-C-methyl-D-erythritol 4-phosphate + NADP+ | cytosol | 1.1.1.267 | WP_089685112.1 | -
2-C-methyl-D-erythritol 4-phosphate cytidylyltransferase | 2-C-methyl-D-erythritol 4-phosphate + CTP + H+ => 4-(cytidine 5'-diphospho)-2-C-methyl-D-erythritol + Diphosphate | cytosol | 2.7.7.60 | WP_089680898.1 | -
4-(cytidine 5'-diphospho)-2-C-methyl-D-erythritol kinase | 4-(cytidine 5'-diphospho)-2-C-methyl-D-erythritol + ATP => 2-phospho-4-(cytidine 5'-diphospho)-2-C-methyl-D-erythritol + ADP + H+ | cytosol | 2.7.1.148 | WP_089687239.1 | -
2-C-methyl-D-erythritol 2,4-cyclodiphosphate synthase | 2-phospho-4-(cytidine 5'-diphospho)-2-C-methyl-D-erythritol => 2-C-methyl-D-erythritol 2,4-cyclodiphosphate + CMP | cytosol | 4.6.1.12 | WP_089684789.1 | -
2C-methyl-D-erythritol 2,4 cyclodiphosphate dehydratase | 2-C-methyl-D-erythritol 2,4-cyclodiphosphate + NADH => 1-hydroxy-2-methyl-2-(E)-butenyl 4-diphosphate + H2O + NAD+ | cytosol | - | WP_089679945.1 | -
1-hydroxy-2-methyl-2-(E)-butenyl 4-diphosphate reductase (dmpp) | H+ + 1-hydroxy-2-methyl-2-(E)-butenyl 4-diphosphate + NADH => Dimethylallyl diphosphate + H2O + NAD+ | cytosol | 1.17.1.2 | WP_089680110.1 or WP_089684683.1 | -
Dimethylallyltranstransferase | Dimethylallyl diphosphate + Isopentenyl diphosphate => Geranyl diphosphate + Diphosphate | cytosol | 2.5.1.1 | WP_089681501.1 or WP_089681674.1 | -
Geranyltranstransferase | Geranyl diphosphate + Isopentenyl diphosphate => Farnesyl diphosphate + Diphosphate | cytosol | 2.5.1.10 | WP_089681501.1 or WP_089681674.1 | -
Octaprenyl pyrophosphate synthase | Farnesyl diphosphate + 5 Isopentenyl diphosphate => All-trans-Octaprenyl diphosphate + 5 Diphosphate | cytosol | 2.5.1.90 | WP_089681501.1 | -
1,4-dihydroxy-2-naphthoate octaprenyltransferase | 1,4-Dihydroxy-2-naphthoate + All-trans-Octaprenyl diphosphate => 2-Demethylmenaquinone 8 + CO2 + H+ + Diphosphate | cytosol | - | WP_089678451.1 | -
S-adenosylmethione:2-demethylmenaquinone methyltransferase | 2-Demethylmenaquinone 8 + S-Adenosyl-L-methionine => S-Adenosyl-L-homocysteine + H+ + Menaquinone 8 | cytosol | - | WP_089679411.1 | -
1,4-dihydroxy-2-naphthoate octaprenyltransferase | 1,4-Dihydroxy-2-naphthoate + H+ + All-trans-Octaprenyl diphosphate => 2-Demethylmenaquinol 8 + CO2 + Diphosphate | cytosol | 2.5.1.74 | WP_089678451.1 | -
S-adenosylmethione:2-demthylmenaquinole methyltransferase (menaquinone 8) | 2-Demethylmenaquinol 8 + S-Adenosyl-L-methionine => S-Adenosyl-L-homocysteine + H+ + Menaquinol 8 | cytosol | 2.1.1.163 | WP_089677874.1 or WP_089679411.1 | -
Undecaprenyl diphosphate synthase | Farnesyl diphosphate + 8 Isopentenyl diphosphate => 8 Diphosphate + Undecaprenyl diphosphate | cytosol | 2.5.1, 2.5.1.31, 2.5.1. | WP_089681279.1 | -
1-hydroxy-2-methyl-2-(E)-butenyl 4-diphosphate reductase (ipdp) | H+ + 1-hydroxy-2-methyl-2-(E)-butenyl 4-diphosphate + NADH => H2O + Isopentenyl diphosphate + NAD+ | cytosol | 1.17.1.2 | WP_089680110.1 or WP_089684683.1 | -
Pyridoxine 5'-phosphate synthase | 1-deoxy-D-xylulose 5-phosphate + NAD+ + O-Phospho-4-hydroxy-L-threonine => CO2 + H+ + 2 H2O + NADH + Pyridoxine 5'-phosphate + Phosphate | cytosol | - | WP_089677783.1 or WP_089686569.1 or (WP_089677783.1 and WP_089681270.1) | -
Pyridoxine 5'-phosphate oxidase | O2 + Pyridoxine 5'-phosphate => Hydrogen peroxide + Pyridoxal 5'-phosphate | cytosol | 1.4.3.5 | WP_089683748.1 | -
D-alanine transaminase | D-Alanine + Pyridoxal 5'-phosphate => Pyridoxamine 5'-phosphate + Pyruvate | cytosol | - | WP_089681363.1 | -
Hypothetical enyme | H2O + Pyridoxamine 5'-phosphate => Phosphate + Pyridoxamine | cytosol | 3.1.3.74 | WP_089685671.1 | -
Pyridoxamine 5'-phosphate oxidase | H2O + O2 + Pyridoxamine 5'-phosphate => Hydrogen peroxide + Ammonium + Pyridoxal 5'-phosphate | cytosol | 1.4.3.5 | WP_089683748.1 | -
Alanine transaminase | L-Alanine + Pyridoxal 5'-phosphate => Pyridoxamine 5'-phosphate + Pyruvate | cytosol | - | WP_089681363.1 | -
Pyridoxal 5-phosphate phosphatase | H2O + Pyridoxal 5'-phosphate => Phosphate + Pyridoxal | cytosol | 3.1.3.74 | WP_089685671.1 | -
Pyridoxal kinase | ATP + Pyridoxal => ADP + H+ + Pyridoxal 5'-phosphate | cytosol | 2.7.1.35 | - | -
Pyridoxine 5-phosphate phosphatase | H2O + Pyridoxine 5'-phosphate => Phosphate + Pyridoxine | cytosol | 3.1.3.74 | WP_089685671.1 | -
Gamma-glutamylcysteine synthetase | ATP + L-Cysteine + L-Glutamate => ADP + Gamma-L-Glutamyl-L-cysteine + H+ + Phosphate | cytosol | 6.3.2.2 | - | -
Glutathione synthetase | ATP + Gamma-L-Glutamyl-L-cysteine + Glycine => ADP + Reduced glutathione + H+ + Phosphate | cytosol | 6.3.2.3 | WP_089686140.1 or WP_089687309.1 | -
Glutathione oxidoreductase | Oxidized glutathione + H+ + NADPH <=> 2 Reduced glutathione + NADP+ | cytosol | 1.8.1.7 | WP_089685558.1 | -
Glutamyl-tRNA synthetase | ATP + L-Glutamate + TRNA (Glu) => AMP + L-Glutamyl-tRNA(Glu) + Diphosphate | cytosol | 6.1.1.24 | WP_089679330.1 or WP_089681129.1 | -
Glutamyl-tRNA reductase | L-Glutamyl-tRNA(Glu) + H+ + NADPH => L-Glutamate 1-semialdehyde + NADP+ + TRNA (Glu) | cytosol | 1.2.1.70 | WP_089685606.1 | -
Glutamate-1-semialdehyde aminotransferase | L-Glutamate 1-semialdehyde <=> 5-Amino-4-oxopentanoate | cytosol | 5.4.3.8 | WP_089680771.1 | -
Porphobilinogen synthase | 2 5-Amino-4-oxopentanoate => H+ + 2 H2O + Porphobilinogen | cytosol | 4.2.1.24 | WP_089681767.1 | -
Hydroxymethylbilane synthase | H2O + 4 Porphobilinogen => Hydroxymethylbilane + 4 Ammonium | cytosol | 4.3.1.8 | WP_089688399.1 | -
Uroporphyrinogen-III synthase | Hydroxymethylbilane => H2O + Uroporphyrinogen III | cytosol | 4.2.1.75 | WP_089684825.1 or WP_089686547.1 | -
Uroporphyrinogen methyltransferase | 2 S-Adenosyl-L-methionine + Uroporphyrinogen III => 2 S-Adenosyl-L-homocysteine + Dihydrosirohydrochlorin + H+ | cytosol | 2.1.1.107 | WP_089685942.1 or WP_089686547.1 | -
Sirohydrochlorin dehydrogenase (NAD) | Dihydrosirohydrochlorin + NAD+ => H+ + NADH + Sirohydrochlorin | cytosol | 1.3.1.76 | WP_089685942.1 or WP_089685944.1 or WP_089686547.1 | -
Sirohydrochlorin ferrochelatase | Fe2+ + Sirohydrochlorin => 3 H+ + Siroheme | cytosol | 4.99.1.4 | WP_089685942.1 or WP_089685944.1 or WP_089686547.1 | -
Uroporphyrinogen decarboxylase (uroporphyrinogen III) | 4 H+ + Uroporphyrinogen III => 4 CO2 + Coproporphyrinogen III | cytosol | 4.1.1.37 | WP_089681728.1 | -
Coproporphyrinogen oxidase (O2 required) | Coproporphyrinogen III + 2 H+ + O2 => 2 CO2 + 2 H2O + Protoporphyrinogen IX | cytosol | 1.3.3.3 | WP_089677910.1 or WP_089684817.1 | -
Protoporphyrinogen oxidase (aerobic) | 1.5 O2 + Protoporphyrinogen IX => 3 H2O + Protoporphyrin | cytosol | 1.3.3.4 | WP_089681669.1 or WP_089685973.1 | -
Ferrochelatase | Fe2+ + Protoporphyrin => 2 H+ + Protoheme | cytosol | 4.99.1.1 | WP_089678839.1 or WP_089679986.1 | -
Oxygen Independent coproporphyrinogen-III oxidase | 2 S-Adenosyl-L-methionine + Coproporphyrinogen III => 2 CO2 + 2 5'-Deoxyadenosine + 2 L-Methionine + Protoporphyrinogen IX | cytosol | 1.3.99.22 | WP_089677727.1 | -
5'-deoxyadenosine nuclosidase | 5'-Deoxyadenosine + H2O => 5'-deoxyribose + Adenine | cytosol | - | - | -
O-Phospho-4-hydroxy-L-threonine:2-oxoglutarate aminotransferase | L-Glutamate + 2-Oxo-3-hydroxy-4-phosphobutanoate <=> 2-Oxoglutarate + O-Phospho-4-hydroxy-L-threonine | cytosol | 2.6.1.52 | WP_089682562.1 | -
4-Hydroxy-L-threonine synthase | H2O + O-Phospho-4-hydroxy-L-threonine => 4-Hydroxy-L-threonine + Phosphate | cytosol | 4.2.3.1 | WP_089687483.1 | -
4-Hydroxy-L-threonine kinase | 4-Hydroxy-L-threonine + ATP => ADP + H+ + O-Phospho-4-hydroxy-L-threonine | cytosol | 2.7.1 | - | -
Aspartate 1-decarboxylase | L-Aspartate + H+ => Beta-Alanine + CO2 | cytosol | 4.1.1.15 | WP_089677683.1 or WP_089681553.1 | -
Pantothenate synthase | Beta-Alanine + ATP + (R)-Pantoate => AMP + H+ + (R)-Pantothenate + Diphosphate | cytosol | 6.3.2.1 | WP_089681554.1 or WP_089682041.1 | -
Pantothenate kinase | ATP + (R)-Pantothenate => D-4'-Phosphopantothenate + ADP + H+ | cytosol | 2.7.1.33 | WP_089681212.1 or WP_089686661.1 | -
Phosphopantothenate-cysteine ligase | D-4'-Phosphopantothenate + CTP + L-Cysteine => N-((R)-4-Phosphopantothenoyl)-L-cysteine + CMP + H+ + Diphosphate | cytosol | 6.3.2.5 | WP_089677689.1 | -
Phosphopantothenoylcysteine decarboxylase | N-((R)-4-Phosphopantothenoyl)-L-cysteine + H+ => CO2 + Pantetheine 4'-phosphate | cytosol | 4.1.1.36 | WP_089677689.1 | -
Pantetheine-phosphate adenylyltransferase | ATP + H+ + Pantetheine 4'-phosphate => Dephospho-CoA + Diphosphate | cytosol | 2.7.7.3 | WP_089678591.1 | -
Dephospho-CoA kinase | ATP + Dephospho-CoA => ADP + CoA + H+ | cytosol | 2.7.1.24 | WP_089680999.1 | -
L-aspartate oxidase | L-Aspartate + O2 => H+ + Hydrogen peroxide + Iminoaspartate | cytosol | 1.4.3.16 | - | -
Quinolinate synthase | Dihydroxyacetone phosphate + Iminoaspartate => 2 H2O + Phosphate + Quinolinate | cytosol | 2.5.1.72 | - | -
Nicotinate-nucleotide diphosphorylase (carboxylating) | 2 H+ + 5-Phospho-alpha-D-ribose 1-diphosphate + Quinolinate => CO2 + Nicotinate D-ribonucleotide + Diphosphate | cytosol | 2.4.2.19 | WP_089684626.1 | -
Biotin synthase | Dethiobiotin + 2 Sulfur <=> Biotin + Hydrogen sulfide | cytosol | 2.8.1.6 | - | -
3,4-Dihydroxy-2-butanone-4-phosphate synthase | D-Ribulose 5-phosphate => 3,4-dihydroxy-2-butanone 4-phosphate + Formate + H+ | cytosol | 4.1.99.12 | WP_089680192.1 | -
Riboflavin synthase | 4-(1-D-Ribitylamino)-5-aminouracil + 3,4-dihydroxy-2-butanone 4-phosphate => 6,7-Dimethyl-8-(1-D-ribityl)lumazine + 2 H2O + Phosphate | cytosol | 2.5.1.78 | WP_089681693.1 | -
Riboflavin synthase | 2 6,7-Dimethyl-8-(1-D-ribityl)lumazine => 4-(1-D-Ribitylamino)-5-aminouracil + Riboflavin | cytosol | 2.5.1.9 | WP_089681693.1 | -
Riboflavin kinase | ATP + Riboflavin => ADP + FMN + H+ | cytosol | 2.7.1.26 | WP_089679830.1 or WP_089687611.1 | -
FMN adenylyltransferase | ATP + FMN + H+ => FAD + Diphosphate | cytosol | 2.7.7.2 | WP_089679830.1 | -
FMN reductase | FMN + H+ + NADH => Reduced FMN + NAD+ | cytosol | 1.5.1.42 | WP_089678426.1 or WP_089687680.1 | -
Erythrose 4-phosphate dehydrogenase | D-Erythrose 4-phosphate + H2O + NAD+ <=> 4-Phospho-D-erythronate + 2 H+ + NADH | cytosol | 1.2.1.72 | WP_089682149.1 | -
Erythronate 4-phosphate (4per) dehydrogenase | 4-Phospho-D-erythronate + NAD+ <=> H+ + NADH + 2-Oxo-3-hydroxy-4-phosphobutanoate | cytosol | 1.1.1.290 | WP_089677790.1 | -
FAD reductase | FAD + H+ + NADH => FADH2 + NAD+ | cytosol | 1.5.1.45 | WP_089678480.1 | -
GDP diphosphokinase | ATP + GDP => AMP + H+ + Guanosine 3',5'-bis(diphosphate) | cytosol | 2.7.6.5 | WP_089678774.1 | -
Guanosine-3',5'-bis(diphosphate) 3'-diphosphatase | H2O + Guanosine 3',5'-bis(diphosphate) => GDP + Diphosphate | cytosol | 3.1.7.2 | WP_089681329.1 | -
Glutathione hydralase (periplasmic) | Reduced glutathione + H2O => Cys-Gly + L-Glutamate | periplasm | 3.4.19, 3.4.19.13 | WP_089686735.1 | -
GTP cyclohydrolase I | GTP + H2O => 2-Amino-4-hydroxy-6-(erythro-1,2,3-trihydroxypropyl)dihydropteridine triphosphate + Formate + H+ | cytosol | 3.5.4.16 | WP_089685242.1 | -
Dihydroneopterin triphosphate pyrophosphatase | 2-Amino-4-hydroxy-6-(erythro-1,2,3-trihydroxypropyl)dihydropteridine triphosphate + H2O => Dihydroneopterin monophosphate + H+ + Diphosphate | cytosol | 3.6.1.67 | WP_089677704.1 or WP_089680801.1 | -
Dihydroneopterin monophosphate dephosphorylase | Dihydroneopterin monophosphate + H2O => Dihydroneopterin + Phosphate | cytosol | 3.6.1.- | WP_089677704.1 or WP_089679737.1 or WP_089680801.1 | -
Dihydroneopterin aldolase reversible | Dihydroneopterin <=> 6-hydroxymethyl dihydropterin + Glycolaldehyde | cytosol | 4.1.2.25 | WP_089677940.1 or WP_089678396.1 | -
6-hydroxymethyl-dihydropterin pyrophosphokinase | 6-hydroxymethyl dihydropterin + ATP => 6-hydroxymethyl-dihydropterin pyrophosphate + AMP + H+ | cytosol | 2.7.6.3 | WP_089680613.1 | -
GTP cyclohydrolase II (25drapp) | GTP + 3 H2O => 2,5-Diamino-6-(ribosylamino)-4-(3H)-pyrimidinone 5'-phosphate + Formate + 2 H+ + Diphosphate | cytosol | 3.5.4.25 | WP_089680192.1 | -
Diaminohydroxyphosphoribosylaminopryrimidine deaminase (25drapp) | 2,5-Diamino-6-(ribosylamino)-4-(3H)-pyrimidinone 5'-phosphate + H+ + H2O => 5-Amino-6-(5'-phosphoribosylamino)uracil + Ammonium | cytosol | 3.5.4.26 | WP_089685970.1 | -
5-amino-6-(5-phosphoribosylamino)uracil reductase | 5-Amino-6-(5'-phosphoribosylamino)uracil + H+ + NADPH => 5-Amino-6-(5'-phosphoribitylamino)uracil + NADP+ | cytosol | 1.1.1.193 | WP_089685970.1 | -
Pyrimidine phosphatase | 5-Amino-6-(5'-phosphoribitylamino)uracil + H2O => 4-(1-D-Ribitylamino)-5-aminouracil + Phosphate | cytosol | 3.1.3.- | - | -
GTP diphosphokinase | ATP + GTP => AMP + Guanosine 3'-diphosphate 5'-triphosphate + H+ | cytosol | 2.7.6.5 | WP_089678774.1 or WP_089680227.1 | -
Guanosine 3'-diphosphate 5'-triphosphate 3'-diphosphatase | Guanosine 3'-diphosphate 5'-triphosphate + H2O => GTP + Diphosphate | cytosol | 3.1.7.2 | WP_089681329.1 | -
Guanosine-5'-triphosphate,3'-diphosphate diphosphatase | Guanosine 3'-diphosphate 5'-triphosphate + H2O => H+ + Phosphate + Guanosine 3',5'-bis(diphosphate) | cytosol | 3.6.1.40 | WP_089682570.1 | -
Hydroxyethylthiazole kinase | 4-Methyl-5-(2-hydroxyethyl)-thiazole + ATP => 4-Methyl-5-(2-phosphoethyl)-thiazole + ADP + H+ | cytosol | 2.7.1.50 | WP_089678480.1 | -
Thiamine-phosphate diphosphorylase | 2-Methyl-4-amino-5-hydroxymethylpyrimidine diphosphate + 4-Methyl-5-(2-phosphoethyl)-thiazole + H+ => Diphosphate + Thiamin monophosphate | cytosol | 2.5.1.3 | WP_089678474.1 or WP_089678477.1 | -
Thiamine-phosphate kinase | ATP + Thiamin monophosphate => ADP + Thiamine diphosphate | cytosol | 2.7.4.16 | WP_089685823.1 | -
Thiamin pyrophosphatase | H2O + Thiamine diphosphate => H+ + Phosphate + Thiamin monophosphate | cytosol | 3.6.1.15 | WP_089685600.1 | -
Hydroxymethylpyrimidine kinase (ATP) | 4-Amino-5-hydroxymethyl-2-methylpyrimidine + ATP => 4-Amino-2-methyl-5-phosphomethylpyrimidine + ADP + H+ | cytosol | 2.7.1.49 | WP_089678474.1 | -
Phosphomethylpyrimidine kinase | 4-Amino-2-methyl-5-phosphomethylpyrimidine + ATP => 2-Methyl-4-amino-5-hydroxymethylpyrimidine diphosphate + ADP | cytosol | 2.7.4.7 | WP_089678474.1 | -
2-Methyl-4-amino-5-hydroxymethylpyrimidine diphosphatase | 2-Methyl-4-amino-5-hydroxymethylpyrimidine diphosphate + H2O => 4-Amino-2-methyl-5-phosphomethylpyrimidine + H+ + Phosphate | cytosol | - | WP_089685600.1 | -
Isochorismate synthase | Chorismate <=> Isochorismate | cytosol | 5.4.4.2 | WP_089682265.1 | -
Lipoyl(octanoyl) transferase | H+ + Octanoyl-ACP (n-C8:0ACP) => Acyl carrier protein + Octanoate (protein bound) | cytosol | - | WP_089685393.1 | -
Lipoate synthase | [4Fe-4S] iron-sulfur cluster + 2 S-Adenosyl-L-methionine + H+ + NAD+ + Octanoate (protein bound) => [2Fe-2S] iron-sulfur cluster + 2 5'-Deoxyadenosine + 2 Fe2+ + Lipoate (protein bound) + 2 L-Methionine + NADH | cytosol | - | WP_089681260.1 | -
Biotin synthase | [2Fe-2S] iron-sulfur cluster + S-Adenosyl-L-methionine + Dethiobiotin => [2Fe-1S] desulfurated iron-sulfur cluster + Biotin + 5'-Deoxyadenosine + H+ + L-Methionine | cytosol | - | - | -
ISC [2Fe-2S] regeneration | [2Fe-1S] desulfurated iron-sulfur cluster + IscS with bound sulfur + IscU scaffold protein => 4 H+ + IscS sulfur acceptor protein + IscU with bound [2Fe-2S] cluster | cytosol | - | WP_089681316.1 and WP_089684971.1 | -
ISC Cysteine desulfuration | L-Cysteine + IscS sulfur acceptor protein => L-Alanine + IscS with bound sulfur | cytosol | - | WP_089681316.1 | -
ISC [2Fe-2S] Synthesis II | FADH2 + 2 Fe2+ + 2 IscS with bound sulfur + IscU with bound [2Fe-2S] cluster => FAD + 6 H+ + 2 IscS sulfur acceptor protein + IscU with two bound [2Fe-2S] clusters | cytosol | - | WP_089681316.1 and WP_089684971.1 | -
ISC [4Fe-4S] Reduction | FADH2 + 2 H+ + IscU with two bound [2Fe-2S] clusters => FAD + IscU with bound [4Fe-4S] cluster | cytosol | - | WP_089681316.1 and WP_089684971.1 | -
ISC [4Fe-4S] Transfer | 4 H+ + IscU with bound [4Fe-4S] cluster => [4Fe-4S] iron-sulfur cluster + IscU scaffold protein | cytosol | - | WP_089681316.1 and WP_089684971.1 | -
Iron-sulfur cluster damage (peroxide, spontaneous) | 2 [4Fe-4S] iron-sulfur cluster + 2 H+ + Hydrogen peroxide => 2 [3Fe-4S] damaged iron-sulfur cluster + 2 Fe3+ + 2 H2O | cytosol | - | none (spontaneous) | -
Iron-sulfur cluster repair | [3Fe-4S] damaged iron-sulfur cluster + Fe2+ => [4Fe-4S] iron-sulfur cluster | cytosol | - | WP_089681615.1 | -
ISC [2Fe-2S] Transfer | 4 H+ + IscU with bound [2Fe-2S] cluster => [2Fe-2S] iron-sulfur cluster + IscU scaffold protein | cytosol | - | WP_089681316.1 and WP_089684971.1 | -
SUF [2Fe-2S] regeneration | [2Fe-1S] desulfurated iron-sulfur cluster + ATP + H2O + SufBCD scaffold complex + SufSE with bound sulfur => ADP + 5 H+ + Phosphate + SufBCD with bound [2Fe-2S] cluster + SufSE sulfur acceptor complex | cytosol | - | WP_089685223.1 and WP_089685225.1 and WP_089685227.1 and WP_089685229.1 and WP_089685231.1 | -
SUF [2Fe-2S] Transfer | 4 H+ + SufBCD with bound [2Fe-2S] cluster => [2Fe-2S] iron-sulfur cluster + SufBCD scaffold complex | cytosol | - | - | -
SUF Cysteine desulfuration | L-Cysteine + SufSE sulfur acceptor complex => L-Alanine + SufSE with bound sulfur | cytosol | - | (WP_089678768.1 and WP_089685231.1) or (WP_089685229.1 and WP_089685231.1) | -
3-methyl-2-oxobutanoate hydroxymethyltransferase | 3-Methyl-2-oxobutanoate + H2O + 5,10-Methylenetetrahydrofolate => 2-Dehydropantoate + 5,6,7,8-Tetrahydrofolate | cytosol | 2.1.2.11 | WP_089681612.1 | -
2-dehydropantoate 2-reductase | 2-Dehydropantoate + H+ + NADPH => NADP+ + (R)-Pantoate | cytosol | 1.1.1.169 | - | -
NAD diphosphatase | H2O + NAD+ => AMP + 2 H+ + NMN | cytosol | 3.6.1.9 | WP_089683192.1 or WP_089686687.1 | -
Nicotinamide-nucleotide adenylyltransferase | ATP + H+ + NMN => NAD+ + Diphosphate | cytosol | 2.7.7.18 | WP_089680550.1 or WP_089681955.1 | -
NAD kinase | ATP + NAD+ => ADP + H+ + NADP+ | cytosol | 2.7.1.23 | WP_089681276.1 | -
NAD nucleosidase | H2O + NAD+ => ADPribose + H+ + Nicotinamide | cytosol | 3.5.1.- | - | -
Nicotinamidase | H2O + Nicotinamide => Nicotinate + Ammonium | cytosol | 3.5.1.19 | WP_089680527.1 | -
Nicotinic acid mononucleotide pyrophosphorylase | ATP + H2O + Nicotinate + 5-Phospho-alpha-D-ribose 1-diphosphate => ADP + Nicotinate D-ribonucleotide + Phosphate + Diphosphate | cytosol | 6.3.4.21 | WP_089680068.1 | -
NAD synthase (nh3) | ATP + Deamino-NAD+ + Ammonium => AMP + H+ + NAD+ + Diphosphate | cytosol | 6.3.1.5 | WP_089677768.1 | -
Nmn hydrolysis | H2O + NMN => Phosphate + N Ribosylnicotinamide C11H15N2O5 | extracellular space | 3.1.3.5 | WP_089685240.1 | -
Ribosylnicotinamide kinase | ATP + N Ribosylnicotinamide C11H15N2O5 => ADP + H+ + NMN | cytosol | 2.7.1.22 | WP_089681098.1 or WP_089681955.1 | -
O-succinylbenzoate-CoA synthase | 2-Succinyl-6-hydroxy-2,4-cyclohexadiene-1-carboxylate => H2O + O-Succinylbenzoate | cytosol | 4.2.1.113 | WP_089681882.1 or WP_089682851.1 | -
O-succinylbenzoate-CoA ligase | ATP + CoA + O-Succinylbenzoate => AMP + Diphosphate + O-Succinylbenzoyl-CoA | cytosol | 6.2.1.26 | - | -
1,4-dihydroxy-2-napthoyl-CoA synthase | H+ + O-Succinylbenzoyl-CoA => 1,4-dihydroxy-2-napthoyl-CoA + H2O | cytosol | - | WP_089682168.1 | -
1,4-dihydroxy-2-napthoyl-CoA thioesterase | 1,4-dihydroxy-2-napthoyl-CoA + H2O => CoA + 1,4-Dihydroxy-2-naphthoate + H+ | cytosol | - | - | -
Naphthoate synthase | O-Succinylbenzoyl-CoA => CoA + 1,4-Dihydroxy-2-naphthoate | cytosol | 4.1.3.36 | WP_089682168.1 | -

Genes: WP_089685600.1, WP_089687483.1, WP_089678228.1, WP_089679898.1, WP_089681273.1, WP_089686970.1, WP_089681363.1, WP_089677874.1, WP_089679411.1, WP_089685970.1, WP_089677683.1, WP_089681553.1, WP_089687239.1, WP_089677910.1, WP_089684817.1, WP_089677727.1, WP_089680192.1, WP_089679113.1, WP_089680215.1, WP_089686997.1, WP_089678451.1, WP_089682168.1, WP_089677940.1, WP_089678396.1, WP_089684925.1, WP_089681501.1, WP_089681674.1, WP_089680110.1, WP_089684683.1, WP_089677704.1, WP_089679737.1, WP_089680801.1, WP_089680999.1, WP_089685112.1, WP_089681563.1, WP_089682149.1, WP_089678480.1, WP_089678839.1, WP_089679986.1, WP_089681615.1, WP_089679830.1, WP_089678426.1, WP_089687680.1, WP_089680771.1, WP_089678774.1, WP_089681329.1, WP_089685606.1, WP_089679330.1, WP_089681129.1, WP_089685558.1, WP_089686735.1, WP_089686140.1, WP_089687309.1, WP_089685242.1, WP_089682570.1, WP_089680227.1, WP_089688399.1, WP_089678474.1, WP_089680613.1, WP_089685671.1, WP_089681316.1, WP_089684971.1, WP_089682265.1, WP_089685393.1, WP_089681260.1, WP_089679945.1, WP_089684789.1, WP_089680898.1, WP_089681612.1, WP_089683192.1, WP_089686687.1, WP_089681276.1, WP_089677768.1, WP_089680068.1, WP_089680550.1, WP_089681955.1, WP_089685240.1, WP_089680527.1, WP_089684626.1, WP_089682562.1, WP_089681554.1, WP_089682041.1, WP_089683748.1, WP_089677783.1, WP_089686569.1, WP_089681270.1, WP_089677790.1, WP_089681212.1, WP_089686661.1, WP_089681767.1, WP_089677689.1, WP_089681669.1, WP_089685973.1, WP_089678591.1, WP_089687611.1, WP_089681693.1, WP_089681098.1, WP_089685223.1, WP_089685225.1, WP_089685227.1, WP_089685229.1, WP_089685231.1, WP_089678768.1, WP_089685942.1, WP_089685944.1, WP_089686547.1, WP_089681882.1, WP_089682851.1, WP_089685823.1, WP_089678477.1, WP_089681279.1, WP_089684825.1, WP_089681728.1